Aromatic amino acid biosynthesis in Haemophilus ducreyi 35000HP

Genome GCF_000007945.1 (Gammaproteobacteria); 11 of 23 orthologous groups present.

- AroG1, 3-deoxy-D-arabino-heptulosonate 7-phosphate (DAHP) synthase (COG0722; EC 2.5.1.54): HD_RS01840 (WP_010944459.1, 359 aa), HD_RS06035 (WP_010945322.1, 370 aa)
- AroB, 3-dehydroquinate synthetase (COG0337; EC 4.2.3.4): HD_RS01760 (WP_010944440.1, 362 aa)
- AroQ, 3-dehydroquinate dehydratase (COG0757; EC 4.2.1.10): HD_RS02575 (WP_010944611.1, 144 aa)
- AroE, Shikimate 5-dehydrogenase (COG0169; EC 1.1.1.25): HD_RS01720 (WP_010944433.1, 276 aa)
- AroK, Shikimate kinase (COG0703; EC 2.7.1.71): HD_RS01765 (WP_010944441.1, 174 aa)
- AroA, 5-enolpyruvylshikimate-3-phosphate synthase (COG0128; EC 2.5.1.19): HD_RS05650 (WP_041603695.1, 432 aa)
- AroC, Chorismate synthase (COG0082; EC 4.2.3.5): HD_RS05200 (WP_010945147.1, 360 aa)
- PheA, Chorismate mutase (COG1605; EC 5.4.99.5): HD_RS03565 (WP_010944809.1, 387 aa)
- PheA2, Prephenate dehydratase (COG0077; EC 4.2.1.51): HD_RS03565 (WP_010944809.1, 387 aa)
- TrpE, Anthranilate/para-aminobenzoate synthases component I (COG0147): HD_RS01685 (WP_041603617.1, 322 aa)
- PabA, Anthranilate/para-aminobenzoate synthase component II (glutamine amidotransferase) (COG0512): HD_RS01675 (WP_010944424.1, 195 aa)
Not found in this genome: AroGA (COG2876), AroG2 (COG3200), AroD (COG0710), AroK2 (COG1685), AroH (COG4401), TyrA (COG0287), TrpD (COG0547), TrpF (COG0135), TrpC (COG0134), TrpA (COG0159), TrpB (COG0133), TrpB2 (COG1350)
